One subsystem of EMBL GEMs Altererythrobacter atlanticus 26DY36, a genome-scale metabolic model of Altererythrobacter atlanticus 26DY36: 28 reactions and 17 genes.
The model file names no subsystems; reactions are grouped by the subsystem or pathway that their identifiers have in BiGG, VMH, KEGG or MetaCyc, so a group may be only a fragment of its pathway.

1. D alanine D alanine dipeptidase, EC 3.4.13.22
   D-Alanyl-D-alanine + H2O → 2 D-Alanine  (periplasm)

2. L-alanyl-gamma-glutamate epimerase, EC 5.1.1.20
   L-alanine-D-glutamate ⇌ L-alanine-L-glutamate  (cytosol)
   Genes: WP_046902869.1

3. L-alanyl-gamma-L-glutamate peptidase, EC 3.4.13.18
   L-alanine-L-glutamate + H2O → L-Alanine + L-Glutamate  (cytosol)

4. Murein D,D-endopeptidase (murein4px4px4p) (periplasm)
   H2O + Three disacharide linked murein units (tetrapeptide crosslinked tetrapeptide (A2pm->D-ala) & tetrapeptide corsslinked tetrapeptide (A2pm->D-ala)) (middle of chain) → Three disacharide linked murein units (tetrapeptide crosslinked tetrapeptide (A2pm->D-ala), one uncrosslinked tetrapaptide) (middle of chain)  (periplasm)

5. Murein lytic transglycosylase (murein4px4p4p) (periplasm)
   Three disacharide linked murein units (tetrapeptide crosslinked tetrapeptide (A2pm->D-ala), one uncrosslinked tetrapaptide) (middle of chain) → N-Acetyl-D-glucosamine(anhydrous)N-Acetylmuramyl-tetrapeptide + Two disacharide linked murein units, tetrapeptide corsslinked tetrapeptide (A2pm->D-ala) (middle of chain)  (periplasm)
   Genes: WP_046902306.1 or WP_046902602.1 or WP_046902795.1 or WP_046903430.1 or WP_046903688.1

6. N-Acetyl-D-glucosamine(anhydrous)N-Acetylmuramyl-tetrapeptide amidase (periplasm)
   N-Acetyl-D-glucosamine(anhydrous)N-Acetylmuramyl-tetrapeptide + H2O → L-alanine-D-glutamate-meso-2,6-diaminoheptanedioate-D-alanine + N-Acetyl-D-glucosamine(anhydrous)N-Acetylmuramic acid  (periplasm)
   Genes: WP_046902685.1

7. Tetrapeptide (LalaDgluMdapDala) transport via ABC system (periplasm)
   ATP [cytosol] + H2O [cytosol] + L-alanine-D-glutamate-meso-2,6-diaminoheptanedioate-D-alanine [periplasm] → L-alanine-D-glutamate-meso-2,6-diaminoheptanedioate-D-alanine [cytosol] + ADP [cytosol] + H+ [cytosol] + Phosphate [cytosol]

8. Tetrapeptide L,D-carboxypeptidase
   L-alanine-D-glutamate-meso-2,6-diaminoheptanedioate-D-alanine + H2O → L-alanine-D-glutamate-meso-2,6-diaminoheptanedioate + D-Alanine  (cytosol)

9. UDP-N-acetylmuramate:L-alanyl-gamma-D-glutamyl-meso-diaminopimelate ligase
   L-alanine-D-glutamate-meso-2,6-diaminoheptanedioate + ATP + UDP-N-acetylmuramate → ADP + H+ + Phosphate + UDP-N-acetylmuramoyl-L-alanyl-D-gamma-glutamyl-meso-2,6-diaminopimelate  (cytosol)

10. GlcNAc-anhMurNAc transport in via proton symport (periplasm)
   N-Acetyl-D-glucosamine(anhydrous)N-Acetylmuramic acid [periplasm] + H+ [periplasm] → N-Acetyl-D-glucosamine(anhydrous)N-Acetylmuramic acid [cytosol] + H+ [cytosol]
   Genes: WP_046902328.1

11. N-Acetyl-D-glucosamine(anhydrous)N-Acetylmuramyl beta -1,4-N-acetylglucosaminidase
   N-Acetyl-D-glucosamine(anhydrous)N-Acetylmuramic acid + H2O → N-Acetyl-D-glucosamine + 1,6-anhydrous-N-Acetylmuramate  (cytosol)
   Genes: WP_046904895.1

12. N-acetylglucosamine kinase, EC 2.7.1.59
   N-Acetyl-D-glucosamine + ATP → N-Acetyl-D-glucosamine 6-phosphate + ADP + H+  (cytosol)

13. 1,6-anhydrous-N-Acetylmuramate kinase
   1,6-anhydrous-N-Acetylmuramate + ATP + H2O → N-acetylmuramate 6-phosphate + ADP + H+  (cytosol)

14. GlcNAc-anhMurNAc tetrapeptide transport in via proton symport (periplasm)
   N-Acetyl-D-glucosamine(anhydrous)N-Acetylmuramyl-tetrapeptide [periplasm] + H+ [periplasm] → N-Acetyl-D-glucosamine(anhydrous)N-Acetylmuramyl-tetrapeptide [cytosol] + H+ [cytosol]
   Genes: WP_046902328.1

15. N-Acetyl-D-glucosamine(anhydrous)N-Acetylmuramyl-tetrapeptide amidase
   N-Acetyl-D-glucosamine(anhydrous)N-Acetylmuramyl-tetrapeptide + H2O → L-alanine-D-glutamate-meso-2,6-diaminoheptanedioate-D-alanine + N-Acetyl-D-glucosamine(anhydrous)N-Acetylmuramic acid  (cytosol)
   Genes: WP_046903312.1

16. N-Acetyl-D-glucosamine(anhydrous)N-Acetylmuramyl-tetrapeptide beta -1,4-N-acetylglucosaminidase
   N-Acetyl-D-glucosamine(anhydrous)N-Acetylmuramyl-tetrapeptide + H2O → N-Acetyl-D-glucosamine + 1,6-anhydrous-N-Acetylmuramyl-tetrapeptide  (cytosol)
   Genes: WP_046904895.1

17. Anhydrous-N-Acetylmuramyl-tetrapeptide amidase
   1,6-anhydrous-N-Acetylmuramyl-tetrapeptide + H2O → L-alanine-D-glutamate-meso-2,6-diaminoheptanedioate-D-alanine + 1,6-anhydrous-N-Acetylmuramate  (cytosol)
   Genes: WP_046903312.1

18. Murein D,D-endopeptidase (murein4px4p) (periplasm)
   H2O + Two disacharide linked murein units, tetrapeptide corsslinked tetrapeptide (A2pm->D-ala) (middle of chain) → Two linked disacharide tetrapeptide murein units (uncrosslinked, middle of chain)  (periplasm)

19. Murein lytic transglycosylase (murein4p4p) (periplasm)
   Two linked disacharide tetrapeptide murein units (uncrosslinked, middle of chain) → 2 N-Acetyl-D-glucosamine(anhydrous)N-Acetylmuramyl-tetrapeptide  (periplasm)
   Genes: WP_046902306.1 or WP_046902602.1 or WP_046902795.1 or WP_046903430.1 or WP_046903688.1

20. Murein L,D-endopeptidase (murein5px3p) (periplasm)
   H2O + Two disacharide linked murein units, pentapeptide corsslinked tripeptide (A2pm->A2pm) (middle of chain) → Two linked disacharide pentapeptide and tripeptide murein units (uncrosslinked, middle of chain)  (periplasm)
   Genes: WP_046903117.1 or WP_046903324.1 or WP_046903868.1 or WP_046903936.1 or WP_082347885.1 or WP_082347962.1 or WP_082348101.1

21. Murein lytic transglycosylase (murein4p3p) (periplasm)
   Two linked disacharide tetrapeptide and tripeptide murein units (uncrosslinked, middle of chain) → N-Acetyl-D-glucosamine(anhydrous)N-Acetylmuramyl-tripeptide + N-Acetyl-D-glucosamine(anhydrous)N-Acetylmuramyl-tetrapeptide  (periplasm)
   Genes: WP_046902306.1 or WP_046902602.1 or WP_046902795.1 or WP_046903430.1 or WP_046903688.1

22. N-Acetyl-D-glucosamine(anhydrous)N-Acetylmuramyl-tripeptide amidase (periplasm)
   N-Acetyl-D-glucosamine(anhydrous)N-Acetylmuramyl-tripeptide + H2O → L-alanine-D-glutamate-meso-2,6-diaminoheptanedioate + N-Acetyl-D-glucosamine(anhydrous)N-Acetylmuramic acid  (periplasm)
   Genes: WP_046902685.1

23. Tripeptide (LalaDgluMdap) transport via ABC system (periplasm)
   ATP [cytosol] + H2O [cytosol] + L-alanine-D-glutamate-meso-2,6-diaminoheptanedioate [periplasm] → L-alanine-D-glutamate-meso-2,6-diaminoheptanedioate [cytosol] + ADP [cytosol] + H+ [cytosol] + Phosphate [cytosol]

24. GlcNAc-anhMurNAc tripeptide transport in via proton symport (periplasm)
   N-Acetyl-D-glucosamine(anhydrous)N-Acetylmuramyl-tripeptide [periplasm] + H+ [periplasm] → N-Acetyl-D-glucosamine(anhydrous)N-Acetylmuramyl-tripeptide [cytosol] + H+ [cytosol]
   Genes: WP_046902328.1

25. N-Acetyl-D-glucosamine(anhydrous)N-Acetylmuramyl-tripeptide amidase
   N-Acetyl-D-glucosamine(anhydrous)N-Acetylmuramyl-tripeptide + H2O → L-alanine-D-glutamate-meso-2,6-diaminoheptanedioate + N-Acetyl-D-glucosamine(anhydrous)N-Acetylmuramic acid  (cytosol)
   Genes: WP_046903312.1

26. N-Acetyl-D-glucosamine(anhydrous)N-Acetylmuramyl-tripeptide beta -1,4-N-acetylglucosaminidase
   N-Acetyl-D-glucosamine(anhydrous)N-Acetylmuramyl-tripeptide + H2O → N-Acetyl-D-glucosamine + 1,6-anhydrous-N-Acetylmuramyl-tripeptide  (cytosol)
   Genes: WP_046904895.1

27. Anhydrous-N-Acetylmuramyl-tripeptide amidase
   1,6-anhydrous-N-Acetylmuramyl-tripeptide + H2O → L-alanine-D-glutamate-meso-2,6-diaminoheptanedioate + 1,6-anhydrous-N-Acetylmuramate  (cytosol)
   Genes: WP_046903312.1

28. Murein lytic transglycosylase (murein3p3p) (periplasm)
   Two linked disacharide tripeptide murein units (uncrosslinked, middle of chain) → 2 N-Acetyl-D-glucosamine(anhydrous)N-Acetylmuramyl-tripeptide  (periplasm)
   Genes: WP_046902306.1 or WP_046902602.1 or WP_046902795.1 or WP_046903430.1 or WP_046903688.1

Genes: WP_046903312.1, WP_046902685.1, WP_046904895.1, WP_046902328.1, WP_046902869.1, WP_046903117.1, WP_046903324.1, WP_046903868.1, WP_046903936.1, WP_082347885.1, WP_082347962.1, WP_082348101.1, WP_046902306.1, WP_046902602.1, WP_046902795.1, WP_046903430.1, WP_046903688.1

Subsystem: Murein Recycling